KDO(2)-lipid A biosynthesis in Tistlia consotensis USBA 355

Class: Glycolipid biosynthesis. Proteins placed by automatic annotation (unreviewed entries).

Other members. Genes: acpP (SAMN05428998_13554, A0A1Y6CTD2)
